AMP biosynthesis via salvage pathway in Paraurantiacibacter namhicola

Class: Purine metabolism. Proteins placed by automatic annotation (unreviewed entries).

Sub-pathway: AMP from ADP
Step 1 of 1: adenylate kinase (EC 2.7.4.3). Genes: adk (A6F65_01330, A0A1C7D821)
  AMP + ATP = 2 ADP [RHEA:12973]

Sub-pathway: AMP from adenine
Step 1 of 1: adenine phosphoribosyltransferase (EC 2.4.2.7). Genes: apt (A6F65_00327, A0A1C7D5S3)
  AMP + diphosphate = 5-phospho-alpha-D-ribose 1-diphosphate + adenine [RHEA:16609]
